Regulon: LPERR01G22260 targets
Species: Leersia perrieri
Database: PlantRegMap
Method: promoter scan with the factor's binding motif, no further support

Genes with the motif in their promoter (141):
EPlLPEG00000001595 EPlLPEG00000001629 LPERR01G00070 LPERR01G01760 LPERR01G01770 LPERR01G10220 LPERR01G10940 LPERR01G11130 LPERR01G13420 LPERR01G13720 LPERR01G14200 LPERR01G16170 LPERR01G16840 LPERR01G18410 LPERR01G23150 LPERR01G23290 LPERR01G24640 LPERR01G24700 LPERR01G39970 LPERR01G39980 LPERR02G00460 LPERR02G00810 LPERR02G06450 LPERR02G07690 LPERR02G07730
LPERR02G12600 LPERR02G13900 LPERR02G15890 LPERR02G21420 LPERR02G26400 LPERR02G26410 LPERR03G04840 LPERR03G09000 LPERR03G10010 LPERR03G11400 LPERR03G12700 LPERR03G17080 LPERR03G17620 LPERR03G19280 LPERR03G20480 LPERR03G21620 LPERR03G21930 LPERR03G23110 LPERR03G30510 LPERR03G30960 LPERR03G34100 LPERR03G35500 LPERR04G00780 LPERR04G01920 LPERR04G07620
LPERR04G07630 LPERR04G07690 LPERR04G11040 LPERR04G13220 LPERR04G16830 LPERR04G20590 LPERR04G20600 LPERR05G00010 LPERR05G02820 LPERR05G04570 LPERR05G07740 LPERR05G10210 LPERR05G10620 LPERR05G14110 LPERR05G14130 LPERR05G15480 LPERR05G16630 LPERR05G17210 LPERR05G17220 LPERR06G03450 LPERR06G03720 LPERR06G04030 LPERR06G05460 LPERR06G06710 LPERR06G07560
LPERR06G12210 LPERR06G15510 LPERR06G17450 LPERR06G20880 LPERR06G23050 LPERR07G02270 LPERR07G03280 LPERR07G05850 LPERR07G06710 LPERR07G09170 LPERR07G11980 LPERR07G14530 LPERR07G14920 LPERR07G19180 LPERR07G21970 LPERR07G22470 LPERR07G22830 LPERR07G24100 LPERR07G24110 LPERR08G02620 LPERR08G08400 LPERR08G14800 LPERR08G18180 LPERR08G18720 LPERR08G19400
LPERR08G19940 LPERR09G01690 LPERR09G03720 LPERR09G05910 LPERR09G05950 LPERR09G08400 LPERR09G09700 LPERR09G10680 LPERR09G11010 LPERR10G02960 LPERR10G05270 LPERR10G06600 LPERR10G09080 LPERR10G09160 LPERR10G09360 LPERR10G09860 LPERR10G11160 LPERR10G11170 LPERR10G11890 LPERR10G12630 LPERR10G12920 LPERR10G13640 LPERR10G14160 LPERR10G15700 LPERR11G00320
LPERR11G02670 LPERR11G05930 LPERR11G06570 LPERR11G06980 LPERR11G11740 LPERR11G15490 LPERR11G17480 LPERR11G18930 LPERR12G02450 LPERR12G02620 LPERR12G02630 LPERR12G05540 LPERR12G11240 LPERR12G12400 LPERR12G12430 LPERR12G14940
